2763660.3 (emmamglass/ProbioticsAndWomensHealth): Ubiquinone and other terpenoid-quinone biosynthesis
Organism: Feifania hominis
13 reactions and 12 genes.
The model file names no subsystems; reactions are grouped by the subsystem or pathway that their identifiers have in BiGG, VMH, KEGG or MetaCyc, so a group may be only a fragment of its pathway.
Identifiers like tro:trd_1303 are KEGG genes, often of other species, which seem to stand in for this genome's matching genes.

1. Tyrosine Transaminase (rxn37937_c), EC 2.6.1.1, 2.6.1.5, 2.6.1.57
   L-Tyrosine + 2-Oxoglutarate <-> p-hydroxyphenylpyruvate + L-Glutamate  (cytosol)
   Genes: tro:trd_1303 or capr:EQM14_08115 or mdv:C5Q96_00430

2. R08774 (rxn15783_c), EC 2.1.1.201
   2-Polyprenyl-6-methoxy-1,4-benzoquinone + S-Adenosyl-L-methionine <-> 2-Polyprenyl-3-methyl-6-methoxy-1,4-benzoquinone + S-Adenosyl-homocysteine + H+  (cytosol)
   Genes: tmr:Tmar_1264

3. S-Adenosyl-L-Methione:Demethylmenaquinone Methyltransferase (rxn06831_c), EC 2.1.1.163
   2dmmq7 + S-Adenosyl-L-methionine <-> S-Adenosyl-homocysteine + H+ + mql7  (cytosol)
   Genes: tmr:Tmar_1264

4. S-adenosyl-L-methione:demethylmenaquinol methyltransferase (rxn16584_c), EC 2.1.1.163
   Demethylmenaquinol + S-Adenosyl-L-methionine <-> S-Adenosyl-homocysteine + H+ + Menaquinol  (cytosol)
   Genes: tmr:Tmar_1264

5. R05614 (rxn32357_c), EC 2.1.1.64
   2-Octaprenyl-3-methyl-5-hydroxy-6-methoxy-1,4-benzoquinone + S-Adenosyl-L-methionine <-> Ubiquinone-8 + S-Adenosyl-homocysteine + 3 H+  (cytosol)
   Genes: cgc:Cyagr_0408 or tme:Tmel_1581

6. S-Adenosyl-L-Methionine:3-(All-Trans-Octaprenyl)Benzene-1,2-Diol 2-O-Methyltransferase (rxn03395_c), EC 2.1.1.222
   2-Octaprenyl-6-hydroxyphenol + S-Adenosyl-L-methionine <-> 2-Octaprenyl-6-methoxyphenol + S-Adenosyl-homocysteine + H+  (cytosol)
   Genes: cgc:Cyagr_0408 or tme:Tmel_1581

7. S-Adenosyl-L-Methionine:3-Polyprenylcatechol 1-O-Methyltransferase; (rxn33220_c), EC 2.1.1.-, 2.1.1.222
   3-Polyprenylcatechol + S-Adenosyl-L-methionine <-> 2-Polyprenyl-6-methoxyphenol + S-Adenosyl-homocysteine + H+  (cytosol)
   Genes: cgc:Cyagr_0408 or tme:Tmel_1581

8. R08781 (rxn15785_c), EC 2.1.1.114, 2.1.1.64
   2-Polyprenyl-3-methyl-5-hydroxy-6-methoxy-1,4-benzoquinone + S-Adenosyl-L-methionine <-> S-Adenosyl-homocysteine + Q  (cytosol)
   Genes: cgc:Cyagr_0408 or tme:Tmel_1581

9. Nadh:Menaquinone Oxidoreductase (rxn11156_c), EC 1.6.5.2
   mql7 + NADH + H+ <-> Menaquinol + NAD  (cytosol)
   Genes: bbe:BBR47_27610 or mtp:Mthe_1261 or phz:CHX26_10560 or dat:HRM2_16600 or pxl:BS614_17160

10. rxn03397_c, EC 2.1.1.201
   2-Octaprenyl-6-methoxy-1,4-benzoquinone + S-Adenosyl-L-methionine -> 2-Octaprenyl-3-methyl-6-methoxy-1,4-benzoquinone + S-Adenosyl-homocysteine + H+  (cytosol)
   Genes: tmr:Tmar_1264

11. rxn04674 (rxn04674_c), EC 2.1.1.163
   Demethylphylloquinone + S-Adenosyl-L-methionine -> Vitamin K1 + S-Adenosyl-homocysteine + H+  (cytosol)
   Genes: tmr:Tmar_1264

12. R07502 (rxn23798_c), EC 5.5.1.24
   2,3-Dimethyl-5-phytylquinol -> gamma-Tocopherol  (cytosol)
   Genes: csh:Closa_1049

13. R07503 (rxn23799_c)
   2-Methyl-6-phytylquinol -> delta-Tocopherol  (cytosol)
   Genes: csh:Closa_1049